Isoleucine, leucine, valine biosynthesis in Glycocaulis alkaliphilus 6B-8

Genome GCF_004000605.1 (Alphaproteobacteria); 9 of 11 orthologous groups present.

- IlvA, Threonine deaminase (COG1171; EC 4.3.1.19): X907_RS08420 (WP_127567022.1, 330 aa)
  L-threonine = 2-oxobutanoate + NH4(+)
- IlvB, Acetolactate synthase large subunit (COG0028; EC 2.2.1.6): X907_RS01515 (WP_127565301.1, 565 aa), X907_RS06555 (WP_127566414.1, 551 aa)
  2 pyruvate + H(+) = (2S)-2-acetolactate + CO2
- IlvC, Ketol-acid reductoisomerase (COG0059; EC 1.1.1.86): X907_RS01510 (WP_127565300.1, 338 aa), X907_RS06645 (WP_127566445.1, 330 aa)
  (1) (2R)-2,3-dihydroxy-3-methylbutanoate + NADP(+) = (2S)-2-acetolactate + NADPH + H(+). (2) (2R,3R)-2,3-dihydroxy-3-methylpentanoate + NADP(+) = (S)-2-ethyl-2-hydroxy-3-oxobutanoate + NADPH + H(+)
- IlvD, Dihydroxyacid dehydratase (COG0129; EC 4.2.1.9): X907_RS01490 (WP_127565296.1, 563 aa), X907_RS07805 (WP_127566810.1, 619 aa)
  (2R)-2,3-dihydroxy-3-methylbutanoate = 3-methyl-2-oxobutanoate + H2O
- LeuA, Isopropylmalate synthase (COG0119; EC 2.3.3.13): X907_RS01525 (WP_127565303.1, 533 aa), X907_RS01805 (WP_127565356.1, 304 aa)
  3-methyl-2-oxobutanoate + acetyl-CoA + H2O = (2S)-2-isopropylmalate + CoA + H(+)
- LeuC, 3-isopropylmalate dehydratase large subunit (COG0065; EC 4.2.1.33): X907_RS01535 (WP_127565305.1, 477 aa), X907_RS03755 (WP_233352511.1, 425 aa)
  (2R,3S)-3-isopropylmalate = (2S)-2-isopropylmalate
- LeuD, 3-isopropylmalate dehydratase small subunit (COG0066; EC 4.2.1.33): X907_RS01540 (WP_127565306.1, 192 aa), X907_RS03750 (WP_127565706.1, 165 aa)
  (2R,3S)-3-isopropylmalate = (2S)-2-isopropylmalate
- IlvE, Branched-chain amino acid aminotransferase (COG0115; EC 2.6.1.42): X907_RS01530 (WP_127565304.1, 324 aa), X907_RS03375 (WP_127565639.1, 271 aa), X907_RS04625 (WP_127565858.1, 305 aa), X907_RS07395 (WP_127566730.1, 284 aa)
  L-leucine + 2-oxoglutarate = 4-methyl-2-oxopentanoate + L-glutamate
- AspB, Alanine aminotransferase (COG0436; EC 2.6.1.2): X907_RS01465 (WP_127565291.1, 378 aa), X907_RS05500 (WP_127566024.1, 403 aa), X907_RS10700 (WP_127567839.1, 393 aa), X907_RS13730 (WP_127568948.1, 395 aa)
  L-alanine + 2-oxoglutarate = pyruvate + L-glutamate
Not found in this genome: IlvH (COG0440), TyrB (COG1448)
